Salvage Pathways of Pyrimidine Deoxyribonucleotides (SMP0478828)

Organism: Oxalobacter formigenes OXCC13
Category: Metabolite Pathway / Metabolic
Propagated by homology from SMP0002073

Proteins:
NADH-quinone oxidoreductase subunit K; Phosphoheptose isomerase

Genes in the diagram:
nuoK, OFBG_01357, OFBG_01020, gmhA, OFBG_00713

Compounds and other labels in the diagram:
5-Thymidylic acid; Adenosine diphosphate; Adenosine triphosphate; Ammonium; Deoxycytidine; Deoxyribose 1-phosphate; Deoxyuridine; Hydrogen Ion; Magnesium; Phosphate; Protein; Thymidine; Thymine; Uracil; Water

Summary:
The pathway begins with the introduction of deoxycytidine into the cytosol, either through a nupG symporter or a nupC symporter. Once inside it is deaminated when reacting with a water molecule, a hydrogen ion and a deoxycytidine deaminase resulting in the release of an ammonium and a deoxyuridine. Deoxyuridine can also be imported through a nupG symporter or a nupC symporter. Deoxyuridine can react with an ATP through a deoxyuridine kinase resulting in the release of a ADP , a hydrogen ion and a dUMP. Deoxyuridine can also react with a phosphate through a uracil phosphorylase resulting in the release of a uracil and a deoxy-alpha-D-ribose 1-phosphate. This compound in turn reacts with a thymine through a thymidine phosphorylase resulting in the release of a phosphate and a thymidine. Thymidine in turn reacts with an ATP through a thymidine kinase resulting in a release of an ADP, a hydrogen ion and a dTMP